EMBL GEMs Xenorhabdus japonica DSM 16522: Transport, Inner Membrane (part 1 of 2)
Organism: Xenorhabdus japonica DSM 16522
228 reactions and 105 genes.
The model file names no subsystems; reactions are grouped by the subsystem or pathway that their identifiers have in BiGG, VMH, KEGG or MetaCyc, so a group may be only a fragment of its pathway.

- (R)-Propane-1,2-diol [periplasm] <=> (R)-Propane-1,2-diol [cytosol]. (R)-Propane-1,2-diol facilitated transport (periplasm), no gene assigned.
- (S)-Propane-1,2-diol [periplasm] <=> (S)-Propane-1,2-diol [cytosol]. (S)-Propane-1,2-diol facilitated transport (periplasm), no gene assigned.
- ATP [cytosol] + H2O [cytosol] + 1,4-alpha-D-glucan [periplasm] => 1,4-alpha-D-glucan [cytosol] + ADP [cytosol] + H+ [cytosol] + Phosphate [cytosol]. 1,4-alpha-D-glucan transport via ABC system (periplasm), encoded by WP_092519805.1 and WP_092519806.1 and WP_092519807.1 and WP_092519808.1.
- 2-dodecanoyl-sn-glycerol 3-phosphate [periplasm] => 2-dodecanoyl-sn-glycerol 3-phosphate [cytosol]. 2-Acyl-sn-glycero-3-phosphatidate (n-C12:0) transporter via facilitated diffusion (periplasm), encoded by WP_092518725.1.
- 2-tetradecanoyl-sn-glycerol 3-phosphate [periplasm] => 2-tetradecanoyl-sn-glycerol 3-phosphate [cytosol]. 2-Acyl-sn-glycero-3-phosphatidate (n-C14:0) transporter via facilitated diffusion (periplasm), encoded by WP_092518725.1.
- 2-tetradec-7-enoyl-sn-glycerol 3-phosphate [periplasm] => 2-tetradec-7-enoyl-sn-glycerol 3-phosphate [cytosol]. 2-Acyl-sn-glycero-3-phosphatidate (n-C14:1) transporter via facilitated diffusion (periplasm), encoded by WP_092518725.1.
- 2-hexadecanoyl-sn-glycerol 3-phosphate [periplasm] => 2-hexadecanoyl-sn-glycerol 3-phosphate [cytosol]. 2-Acyl-sn-glycero-3-phosphatidate (n-C16:0) transporter via facilitated diffusion (periplasm), encoded by WP_092518725.1.
- 2-hexadec-9-enoyl-sn-glycerol 3-phosphate [periplasm] => 2-hexadec-9-enoyl-sn-glycerol 3-phosphate [cytosol]. 2-Acyl-sn-glycero-3-phosphatidate (n-C16:1) transporter via facilitated diffusion (periplasm), encoded by WP_092518725.1.
- 2-octadecanoyl-sn-glycerol 3-phosphate [periplasm] => 2-octadecanoyl-sn-glycerol 3-phosphate [cytosol]. 2-Acyl-sn-glycero-3-phosphatidate (n-C18:0) transporter via facilitated diffusion (periplasm), encoded by WP_092518725.1.
- 2-octadec-11-enoyl-sn-glycerol 3-phosphate [periplasm] => 2-octadec-11-enoyl-sn-glycerol 3-phosphate [cytosol]. 2-Acyl-sn-glycero-3-phosphatidate (n-C18:1) transporter via facilitated diffusion (periplasm), encoded by WP_092518725.1.
- 2-Acyl-sn-glycero-3-phosphoethanolamine (n-C12:0) [periplasm] => 2-Acyl-sn-glycero-3-phosphoethanolamine (n-C12:0) [cytosol]. 2-Acyl-sn-glycero-3-phosphoethanolamine (n-C12:0) transporter via facilitated diffusion (periplasm), encoded by WP_092518725.1.
- 2-Acyl-sn-glycero-3-phosphoethanolamine (n-C14:0) [periplasm] => 2-Acyl-sn-glycero-3-phosphoethanolamine (n-C14:0) [cytosol]. 2-Acyl-sn-glycero-3-phosphoethanolamine (n-C14:0) transporter via facilitated diffusion (periplasm), encoded by WP_092518725.1.
- 2-Acyl-sn-glycero-3-phosphoethanolamine (n-C14:1) [periplasm] => 2-Acyl-sn-glycero-3-phosphoethanolamine (n-C14:1) [cytosol]. 2-Acyl-sn-glycero-3-phosphoethanolamine (n-C14:1) transporter via facilitated diffusion (periplasm), encoded by WP_092518725.1.
- 2-Acyl-sn-glycero-3-phosphoethanolamine (n-C16:0) [periplasm] => 2-Acyl-sn-glycero-3-phosphoethanolamine (n-C16:0) [cytosol]. 2-Acyl-sn-glycero-3-phosphoethanolamine (n-C16:0) transporter via facilitated diffusion (periplasm), encoded by WP_092518725.1.
- 2-Acyl-sn-glycero-3-phosphoethanolamine (n-C16:1) [periplasm] => 2-Acyl-sn-glycero-3-phosphoethanolamine (n-C16:1) [cytosol]. 2-Acyl-sn-glycero-3-phosphoethanolamine (n-C16:1) transporter via facilitated diffusion (periplasm), encoded by WP_092518725.1.
- 2-Acyl-sn-glycero-3-phosphoethanolamine (n-C18:0) [periplasm] => 2-Acyl-sn-glycero-3-phosphoethanolamine (n-C18:0) [cytosol]. 2-Acyl-sn-glycero-3-phosphoethanolamine (n-C18:0) transporter via facilitated diffusion (periplasm), encoded by WP_092518725.1.
- 2-Acyl-sn-glycero-3-phosphoethanolamine (n-C18:1) [periplasm] => 2-Acyl-sn-glycero-3-phosphoethanolamine (n-C18:1) [cytosol]. 2-Acyl-sn-glycero-3-phosphoethanolamine (n-C18:1) transporter via facilitated diffusion (periplasm), encoded by WP_092518725.1.
- 2-Acyl-sn-glycero-3-phosphoglycerol (n-C12:0) [periplasm] => 2-Acyl-sn-glycero-3-phosphoglycerol (n-C12:0) [cytosol]. 2-Acyl-sn-glycero-3-phosphoglycerol (n-C12:0) transporter via facilitated diffusion (periplasm), encoded by WP_092518725.1.
- 2-Acyl-sn-glycero-3-phosphoglycerol (n-C14:0) [periplasm] => 2-Acyl-sn-glycero-3-phosphoglycerol (n-C14:0) [cytosol]. 2-Acyl-sn-glycero-3-phosphoglycerol (n-C14:0) transporter via facilitated diffusion (periplasm), encoded by WP_092518725.1.
- 2-Acyl-sn-glycero-3-phosphoglycerol (n-C14:1) [periplasm] => 2-Acyl-sn-glycero-3-phosphoglycerol (n-C14:1) [cytosol]. 2-Acyl-sn-glycero-3-phosphoglycerol (n-C14:1) transporter via facilitated diffusion (periplasm), encoded by WP_092518725.1.
- 2-Acyl-sn-glycero-3-phosphoglycerol (n-C16:0) [periplasm] => 2-Acyl-sn-glycero-3-phosphoglycerol (n-C16:0) [cytosol]. 2-Acyl-sn-glycero-3-phosphoglycerol (n-C16:0) transporter via facilitated diffusion (periplasm), encoded by WP_092518725.1.
- 2-Acyl-sn-glycero-3-phosphoglycerol (n-C16:1) [periplasm] => 2-Acyl-sn-glycero-3-phosphoglycerol (n-C16:1) [cytosol]. 2-Acyl-sn-glycero-3-phosphoglycerol (n-C16:1) transporter via facilitated diffusion (periplasm), encoded by WP_092518725.1.
- 2-Acyl-sn-glycero-3-phosphoglycerol (n-C18:0) [periplasm] => 2-Acyl-sn-glycero-3-phosphoglycerol (n-C18:0) [cytosol]. 2-Acyl-sn-glycero-3-phosphoglycerol (n-C18:0) transporter via facilitated diffusion (periplasm), encoded by WP_092518725.1.
- 2-Acyl-sn-glycero-3-phosphoglycerol (n-C18:1) [periplasm] => 2-Acyl-sn-glycero-3-phosphoglycerol (n-C18:1) [cytosol]. 2-Acyl-sn-glycero-3-phosphoglycerol (n-C18:1) transporter via facilitated diffusion (periplasm), encoded by WP_092518725.1.
- Phosphate [cytosol] + D-Glycerate 2-phosphate [periplasm] => D-Glycerate 2-phosphate [cytosol] + Phosphate [periplasm]. D Glycerate 2 phosphate phosphate antiporter periplasm, no gene assigned.
- 3-Hydroxypropanoate [cytosol] + H+ [cytosol] => 3-Hydroxypropanoate [periplasm] + H+ [periplasm]. 3-hydroxypropionate transport via proton symport (periplasm), no gene assigned.
- Phosphate [cytosol] + 3-Phospho-D-glycerate [periplasm] => 3-Phospho-D-glycerate [cytosol] + Phosphate [periplasm]. 3 Phospho D glycerate phosphate antiporter periplasm, no gene assigned.
- H+ [periplasm] + 4-Hydroxyphenylacetate [periplasm] => H+ [cytosol] + 4-Hydroxyphenylacetate [cytosol]. 4 hydroxyphenylacetate transport in via proton symport periplasm, encoded by WP_092517934.1 or WP_092519211.1.
- H+ [periplasm] + 4-Hydroxy-L-threonine [periplasm] <=> 4-Hydroxy-L-threonine [cytosol] + H+ [cytosol]. 4-hydroxy-L-threonine transport, no gene assigned.
- 5-Dehydro-D-gluconate [periplasm] + H+ [periplasm] <=> 5-Dehydro-D-gluconate [cytosol] + H+ [cytosol]. 5-Dehydro-D-gluconate transport via proton symport, reversible (periplasm), no gene assigned.
- Acetoacetate [periplasm] + H+ [periplasm] <=> Acetoacetate [cytosol] + H+ [cytosol]. Acetoacetate transport via proton symport  (periplasm), no gene assigned.
- Acetaldehyde [periplasm] <=> Acetaldehyde [cytosol]. Acetaldehyde reversible transport (periplasm), spontaneous (no gene).
- Phosphoenolpyruvate [cytosol] + N-Acetyl-D-glucosamine [periplasm] => N-Acetyl-D-glucosamine 6-phosphate [cytosol] + Pyruvate [cytosol]. N-Acetyl-D-glucosamine transport via PEP:Pyr PTS  (periplasm), encoded by WP_092518103.1 and WP_092519056.1 and WP_092519057.1.
- Phosphoenolpyruvate [cytosol] + N-Acetyl-D-mannosamine [periplasm] => N-Acetyl-D-mannosamine 6-phosphate [cytosol] + Pyruvate [cytosol]. N-acetyl-D-mannosamine transport via PTS  (periplasm), encoded by (WP_092517404.1 and WP_092517407.1 and WP_092517519.1 and WP_092519056.1) or (WP_092517404.1 and WP_092517407.1 and WP_092517519.1 and WP_092519056.1 and WP_092519057.1).
- Phosphoenolpyruvate [cytosol] + N-Acetylmuramate [periplasm] => N-acetylmuramate 6-phosphate [cytosol] + Pyruvate [cytosol]. N-acetylmuramate transport via PEP:Pyr PTS (periplasm), encoded by WP_092519056.1 and WP_092519057.1 and WP_092519058.1 and WP_092519493.1.
- N-Acetylneuraminate [periplasm] + H+ [periplasm] => N-Acetylneuraminate [cytosol] + H+ [cytosol]. N-acetylneuraminate proton symport (periplasm), encoded by WP_092519481.1.
- Cis-Aconitate [periplasm] => Cis-Aconitate [cytosol]. Cisaconitate transport periplasm, no gene assigned.
- O-Acetyl-L-serine [cytosol] => O-Acetyl-L-serine [periplasm]. O-Acetyl-L-serine export via facilitated transport, encoded by WP_092519492.1.
- Acetate [periplasm] + Sodium [periplasm] <=> Acetate [cytosol] + Sodium [cytosol]. Na+/Acetate symport (periplasm), encoded by WP_092519414.1.
- Adenine [periplasm] + H+ [periplasm] <=> Adenine [cytosol] + H+ [cytosol]. Adenine transport via proton symport (reversible) (periplasm), encoded by WP_092520244.1 or WP_092520326.1.
- Adenosine [periplasm] + H+ [periplasm] <=> Adenosine [cytosol] + H+ [cytosol]. Adenosine transport in via proton symport (periplasm), encoded by WP_092519052.1.
- 2-Oxoglutarate [periplasm] + H+ [periplasm] <=> 2-Oxoglutarate [cytosol] + H+ [cytosol]. 2-oxoglutarate reversible transport via symport (periplasm), no gene assigned.
- ATP [cytosol] + H2O [cytosol] + D-Alanyl-D-alanine [periplasm] => ADP [cytosol] + D-Alanyl-D-alanine [cytosol] + H+ [cytosol] + Phosphate [cytosol]. D-alanyl-D-alanine (DalaDala) transport via ABC system (periplasm), encoded by WP_092520189.1 and WP_092520192.1 and WP_092520194.1 and WP_092520196.1 and WP_092520198.1.
- L-Alanine [periplasm] + H+ [periplasm] => L-Alanine [cytosol] + H+ [cytosol]. L-alanine transport in via proton symport (periplasm), encoded by WP_092516717.1 or WP_092520750.1.
- L-Alanine [periplasm] + Sodium [periplasm] => L-Alanine [cytosol] + Sodium [cytosol]. L-alanine transport in via sodium symport (periplasm), encoded by WP_092517311.1.
- Allantoin [periplasm] + H+ [periplasm] <=> Allantoin [cytosol] + H+ [cytosol]. Allantoin transport in via proton symport (periplasm), no gene assigned.
- Arsenite [cytosol] + ATP [cytosol] + H2O [cytosol] => ADP [cytosol] + H+ [cytosol] + Phosphate [cytosol] + Arsenite [periplasm]. Arsenite efflux via ATP hydrolysis (periplasm) (EC 3.6.3.16), encoded by WP_092517884.1.
- H+ [periplasm] + Arsenate [periplasm] <=> Arsenate [cytosol] + H+ [cytosol]. Arsenate reversible transport via symport (periplasm), no gene assigned.
- ATP [cytosol] + H2O [cytosol] + L-Aspartate [periplasm] => ADP [cytosol] + L-Aspartate [cytosol] + H+ [cytosol] + Phosphate [cytosol]. L-aspartate transport via ABC system (periplasm) (EC 3.6.3.21), encoded by WP_092518117.1 and WP_092518118.1 and WP_092518119.1 and WP_092518135.1.
- L-Aspartate [periplasm] + 3 H+ [periplasm] => L-Aspartate [cytosol] + 3 H+ [cytosol]. L-asparate transport via proton symport (3 H) (periplasm), encoded by WP_092517258.1 or WP_092518704.1.
- L-Aspartate [periplasm] + H+ [periplasm] => L-Aspartate [cytosol] + H+ [cytosol]. L-aspartate transport in via proton symport (periplasm), encoded by WP_092520110.1.
- Beta-Alanine [periplasm] + H+ [periplasm] => Beta-Alanine [cytosol] + H+ [cytosol]. Beta-alanine transport in via proton symport (periplasm), encoded by WP_092516717.1 or WP_092520750.1.
- H+ [periplasm] + Butanol [periplasm] <=> H+ [cytosol] + Butanol [cytosol]. Butanol transport via proton symport (periplasm), no gene assigned.
- ATP [cytosol] + H2O [cytosol] + Butanesulfonate [periplasm] => ADP [cytosol] + Butanesulfonate [cytosol] + H+ [cytosol] + Phosphate [cytosol]. Butanesulfonate transport via ABC system (periplasm), no gene assigned.
- ATP [cytosol] + H2O [cytosol] + Cys-Gly [periplasm] => ADP [cytosol] + Cys-Gly [cytosol] + H+ [cytosol] + Phosphate [cytosol]. L-Cysteinylglycine (Cys-Gly) transport via ABC system (periplasm), encoded by WP_092520189.1 and WP_092520192.1 and WP_092520194.1 and WP_092520196.1 and WP_092520198.1.
- Choline [periplasm] + H+ [periplasm] => Choline [cytosol] + H+ [cytosol]. Choline transport via proton symport (periplasm), encoded by WP_092518696.1 or WP_092518743.1.
- Phosphoenolpyruvate [cytosol] + N,N'-diacetylchitobiose [periplasm] => Diacetylchitobiose-6-phosphate [cytosol] + Pyruvate [cytosol]. Chitobiose transport via PEP:Pyr PTS (periplasm), encoded by WP_092519057.1.
- Citrate [cytosol] + H+ [periplasm] => H+ [cytosol] + Citrate [periplasm]. Citrate transport out via proton antiport (periplasm), no gene assigned.
- CO2 [periplasm] <=> CO2 [cytosol]. CO2 transporter via diffusion (periplasm), spontaneous (no gene).
- ATP [cytosol] + H2O [cytosol] + Coprogen [periplasm] => ADP [cytosol] + Coprogen [cytosol] + H+ [cytosol] + Phosphate [cytosol]. Coprogen transport via ABC system (periplasm), no gene assigned.
- ATP [cytosol] + L-Cysteine [cytosol] + H2O [cytosol] => ADP [cytosol] + H+ [cytosol] + Phosphate [cytosol] + L-Cysteine [periplasm]. L-cysteine export via ABC system (cytoplasm to periplasm) (EC 3.6.3.21), encoded by WP_092518890.1 and WP_092518892.1.
- ATP [cytosol] + H2O [cytosol] + D-Cysteine [periplasm] => ADP [cytosol] + D-Cysteine [cytosol] + H+ [cytosol] + Phosphate [cytosol]. D-cysteine uptake via ABC system (periplasm), no gene assigned.
- L-Cysteine [cytosol] => L-Cysteine [periplasm]. L-cysteine export via facilitated transport, encoded by WP_092519492.1.
- Cytidine [periplasm] + H+ [periplasm] <=> Cytidine [cytosol] + H+ [cytosol]. Cytidine transport in via proton symport (periplasm), encoded by WP_092519052.1.
- Deoxyadenosine [periplasm] + H+ [periplasm] => Deoxyadenosine [cytosol] + H+ [cytosol]. Deoxyadenosine transport in via proton symport (periplasm), encoded by WP_092519052.1.
- D-Alanine [periplasm] + H+ [periplasm] => D-Alanine [cytosol] + H+ [cytosol]. D-alanine transport in via proton symport (periplasm), encoded by WP_092516717.1 or WP_092520750.1.
- Deoxycytidine [periplasm] + H+ [periplasm] => Deoxycytidine [cytosol] + H+ [cytosol]. Deoxycytidine transport in via proton symport (periplasm), encoded by WP_092519052.1.
- 2-Dehydro-3-deoxy-D-gluconate [periplasm] + H+ [periplasm] <=> 2-Dehydro-3-deoxy-D-gluconate [cytosol] + H+ [cytosol]. 2-dehydro-3-deoxy-D-gluconate transport via proton symport, reversible (periplasm), no gene assigned.
- Dihydroxyacetone [periplasm] <=> Dihydroxyacetone [cytosol]. Dihydroxyacetone transport via facilitated diffusion (periplasm), no gene assigned.
- H+ [periplasm] + D-Lactate [periplasm] <=> H+ [cytosol] + D-Lactate [cytosol]. D-lactate transport via proton symport (periplasm), encoded by WP_092519566.1 or WP_092521408.1.
- H+ [periplasm] + Deoxyribose [periplasm] <=> H+ [cytosol] + Deoxyribose [cytosol]. Deoxy D ribose transport via proton symport periplasm, no gene assigned.
- H+ [periplasm] + D-Serine [periplasm] => H+ [cytosol] + D-Serine [cytosol]. D-serine transport in via proton symport (periplasm), encoded by WP_092516717.1 or WP_092520750.1.
- Deoxyuridine [periplasm] + H+ [periplasm] => Deoxyuridine [cytosol] + H+ [cytosol]. Deoxyuridine transport in via proton symport (periplasm), encoded by WP_092519052.1.
- ATP [cytosol] + H2O [cytosol] + Ethanesulfonate [periplasm] => ADP [cytosol] + Ethanesulfonate [cytosol] + H+ [cytosol] + Phosphate [cytosol]. Ethanesulfonate transport via ABC system (periplasm), no gene assigned.
- Ethanol [periplasm] <=> Ethanol [cytosol]. Ethanol reversible transport via diffusion (periplasm), spontaneous (no gene).
- 2 Phosphate [cytosol] + D-Fructose 6-phosphate [periplasm] => D-Fructose 6-phosphate [cytosol] + 2 Phosphate [periplasm]. Fructose-6-phosphate transport via phosphate antiport (periplasm), encoded by WP_092517378.1.
- Formaldehyde [periplasm] <=> Formaldehyde [cytosol]. Formaldehyde transport via diffusion (periplasm), spontaneous (no gene).
- GTP [cytosol] + H2O [cytosol] + Fe2+ [periplasm] => Fe2+ [cytosol] + GDP [cytosol] + H+ [cytosol] + Phosphate [cytosol]. Iron (II) transport via ABC system (GTP) (periplasm), encoded by WP_092519677.1.
- GTP [cytosol] + H2O [cytosol] + Fe3+ [periplasm] => Fe3+ [cytosol] + GDP [cytosol] + H+ [cytosol] + Phosphate [cytosol]. Iron (III) transport via ABC system (GTP) (periplasm), encoded by WP_092519677.1.
- ATP [cytosol] + Enterochelin [cytosol] + H2O [cytosol] => ADP [cytosol] + H+ [cytosol] + Phosphate [cytosol] + Enterochelin [periplasm]. Enterochelin transport2 via ABC system periplasm, encoded by WP_092517688.1 or WP_092519404.1.
- Formamide [cytosol] <=> Formamide [periplasm]. Formamide transport, no gene assigned.
- Phosphoenolpyruvate [cytosol] + D-Fructose [periplasm] => D-Fructose 6-phosphate [cytosol] + Pyruvate [cytosol]. Fructose transport via PEP:Pyr PTS (f6p generating) (periplasm), encoded by (WP_092517404.1 and WP_092517407.1 and WP_092517519.1 and WP_092519056.1) or (WP_092517404.1 and WP_092517407.1 and WP_092517519.1 and WP_092519056.1 and WP_092519057.1).
- D-Fructuronate [periplasm] + H+ [periplasm] <=> D-Fructuronate [cytosol] + H+ [cytosol]. D-fructuronate transport via proton symport, reversible (periplasm), no gene assigned.
- Fumarate [periplasm] + 3 H+ [periplasm] => Fumarate [cytosol] + 3 H+ [cytosol]. Fumarate transport via proton symport (3 H) (periplasm), encoded by WP_092517258.1 or WP_092518704.1.
- Succinate [cytosol] + Fumarate [periplasm] <=> Fumarate [cytosol] + Succinate [periplasm]. Succinate:fumarate antiporter (periplasm), encoded by WP_092517258.1 or WP_092518704.1.
- 3 H+ [periplasm] + Succinate [periplasm] => 3 H+ [cytosol] + Succinate [cytosol]. Succintate transport via proton symport (3 H) (periplasm), encoded by WP_092517258.1 or WP_092518704.1.
- Succinate [cytosol] + L-tartrate [periplasm] <=> L-tartrate [cytosol] + Succinate [periplasm]. Tartrate/succinate antiporter (periplasm), no gene assigned.
- ATP [cytosol] + H2O [cytosol] + Sn-Glycero-3-phosphocholine [periplasm] => ADP [cytosol] + Sn-Glycero-3-phosphocholine [cytosol] + H+ [cytosol] + Phosphate [cytosol]. Sn-glycerol-3-phosphocholine transport via ABC system (periplasm), no gene assigned.
- ATP [cytosol] + H2O [cytosol] + Sn-Glycero-3-phospho-1-inositol [periplasm] => ADP [cytosol] + Sn-Glycero-3-phospho-1-inositol [cytosol] + H+ [cytosol] + Phosphate [cytosol]. Sn-glycerol-3-phosphoethanolamine transport via ABC system (periplasm), no gene assigned.
- ATP [cytosol] + H2O [cytosol] + Glycerophosphoserine [periplasm] => ADP [cytosol] + Glycerophosphoserine [cytosol] + H+ [cytosol] + Phosphate [cytosol]. Sn-glycerol-3-phosphoserine transport via ABC system (periplasm), no gene assigned.
- 2 Phosphate [cytosol] + D-Glucose 6-phosphate [periplasm] => D-Glucose 6-phosphate [cytosol] + 2 Phosphate [periplasm]. Glucose-6-phosphate transport via phosphate antiport (periplasm), encoded by WP_092517378.1.
- D-Galactarate [periplasm] + H+ [periplasm] <=> D-Galactarate [cytosol] + H+ [cytosol]. D-galactarte transport via proton symport, reversible (periplasm), no gene assigned.
- Phosphoenolpyruvate [cytosol] + Galactitol [periplasm] => Galactitol 1-phosphate [cytosol] + Pyruvate [cytosol]. Galactitol transport via PEP:Pyr PTS (periplasm), no gene assigned.
- D-Galacturonate [periplasm] + H+ [periplasm] <=> D-Galacturonate [cytosol] + H+ [cytosol]. D-galacturonate transport via proton symport, reversible (periplasm), encoded by WP_092517025.1.
- 2 Phosphate [cytosol] + D-Glucosamine 6-phosphate [periplasm] => D-Glucosamine 6-phosphate [cytosol] + 2 Phosphate [periplasm]. D-Glucosamine 6-phosphate transport via phosphate antiport (periplasm), encoded by WP_092517378.1.
- Phosphoenolpyruvate [cytosol] + D-Glucosamine [periplasm] => D-Glucosamine 6-phosphate [cytosol] + Pyruvate [cytosol]. D-glucosamine transport via PEP:Pyr PTS (periplasm), encoded by (WP_092517404.1 and WP_092517407.1 and WP_092517519.1 and WP_092519056.1) or (WP_092517404.1 and WP_092517407.1 and WP_092517519.1 and WP_092519056.1 and WP_092519057.1).
- D-Gluconate [periplasm] + H+ [periplasm] <=> D-Gluconate [cytosol] + H+ [cytosol]. D-gluconate transport via proton symport, reversible (periplasm), encoded by WP_092519878.1 or WP_092521361.1.
- Phosphoenolpyruvate [cytosol] + D-Glucose [periplasm] => D-Glucose 6-phosphate [cytosol] + Pyruvate [cytosol]. D-glucose transport via PEP:Pyr PTS (periplasm), encoded by (WP_092519056.1 and WP_092519058.1) or (WP_092517404.1 and WP_092517407.1 and WP_092517519.1 and WP_092519056.1) or (WP_092517404.1 and WP_092517407.1 and WP_092517519.1 and WP_092519056.1 and WP_092519057.1).
- D-Glucuronate [periplasm] + H+ [periplasm] <=> D-Glucuronate [cytosol] + H+ [cytosol]. D-glucuronate transport via proton symport, reversible (periplasm), encoded by WP_092517025.1.
- ATP [cytosol] + H2O [cytosol] + L-Glutamate [periplasm] => ADP [cytosol] + L-Glutamate [cytosol] + H+ [cytosol] + Phosphate [cytosol]. L-glutamate transport via ABC system (periplasm) (EC 3.6.3.21), encoded by WP_092518117.1 and WP_092518118.1 and WP_092518119.1 and WP_092518135.1.
- L-Glutamate [periplasm] + H+ [periplasm] <=> L-Glutamate [cytosol] + H+ [cytosol]. L-glutamate transport via proton symport, reversible (periplasm), encoded by WP_092520110.1.
- L-Glutamate [periplasm] + Sodium [periplasm] => L-Glutamate [cytosol] + Sodium [cytosol]. Na+/glutamate symport (periplasm), encoded by WP_092520232.1.
- D-Glyceraldehyde [periplasm] <=> D-Glyceraldehyde [cytosol]. Glyceraldehyde facilitated diffusion (periplasm), encoded by WP_092520251.1.
- Glycine betaine [periplasm] + H+ [periplasm] => Glycine betaine [cytosol] + H+ [cytosol]. Glycine betaine transport via proton symport (periplasm), no gene assigned.
- ATP [cytosol] + H2O [cytosol] + Glycerol 2-phosphate [periplasm] => ADP [cytosol] + Glycerol 2-phosphate [cytosol] + H+ [cytosol] + Phosphate [cytosol]. Sn-Glycerol 2-phosphate transport via ABC system (periplasm), no gene assigned.
- Phosphate [cytosol] + Glycerol 3-phosphate [periplasm] => Glycerol 3-phosphate [cytosol] + Phosphate [periplasm]. Glycerol-3-phosphate : phosphate antiporter (periplasm), encoded by WP_092518405.1.
- (R)-Glycerate [periplasm] + H+ [periplasm] <=> (R)-Glycerate [cytosol] + H+ [cytosol]. D-glycerate transport via proton symport, reversible (periplasm), no gene assigned.
- Glycolate [periplasm] + H+ [periplasm] <=> Glycolate [cytosol] + H+ [cytosol]. Glycolate transport via proton symport, reversible (periplasm), encoded by WP_092519566.1 or WP_092521408.1.
- Glycolate [periplasm] + Sodium [periplasm] => Glycolate [cytosol] + Sodium [cytosol]. Glycolate transport via sodium symport (periplasm), encoded by WP_092519414.1.
- Glycerol [cytosol] <=> Glycerol [periplasm]. Glycerol transport via channel (periplasm), encoded by WP_092520251.1 (can also be spontaneous).
- Glycine [periplasm] + H+ [periplasm] => Glycine [cytosol] + H+ [cytosol]. Glycine transport in via proton symport (periplasm), encoded by WP_092516717.1 or WP_092520750.1.
- Glycine [periplasm] + Sodium [periplasm] => Glycine [cytosol] + Sodium [cytosol]. Glycine transport in via sodium symport (periplasm), encoded by WP_092517311.1.
- ATP [cytosol] + Reduced glutathione [cytosol] + H2O [cytosol] => ADP [cytosol] + H+ [cytosol] + Phosphate [cytosol] + Reduced glutathione [periplasm]. Glutathione export via ABC system (cytoplasm to periplasm), encoded by WP_092519985.1 or (WP_092518890.1 and WP_092518892.1).
- Guanine [periplasm] + H+ [periplasm] => Guanine [cytosol] + H+ [cytosol]. Guanine transport in via proton symport (periplasm), encoded by WP_092520244.1.
- Guanine [periplasm] <=> Guanine [cytosol]. Guanine transport via diffusion (periplasm), no gene assigned.
- H2O [periplasm] <=> H2O [cytosol]. H2O transport via diffusion (periplasm), spontaneous (no gene).
- Hydrogen sulfide [cytosol] => Hydrogen sulfide [periplasm]. H2s transport (periplasm), spontaneous (no gene).
- 3-hydroxycinnamic acid [periplasm] + H+ [periplasm] <=> 3-hydroxycinnamic acid [cytosol] + H+ [cytosol]. 3-hydroxycinnamic acid transport via proton symport, reversible (periplasm), no gene assigned.
- H+ [periplasm] + Hexanoate (n-C6:0) [periplasm] <=> H+ [cytosol] + Hexanoate (n-C6:0) [cytosol]. Hexanoate transport via proton symport, reversible (periplasm), no gene assigned.
- H+ [periplasm] + L-Histidine [periplasm] <=> H+ [cytosol] + L-Histidine [cytosol]. L-histidine reversible transport via proton symport (periplasm), encoded by WP_092517314.1.
- L-Homoserine [cytosol] + H+ [periplasm] => H+ [cytosol] + L-Homoserine [periplasm]. L-homoserineserine efflux via proton symport, encoded by WP_092520454.1.
- H+ [periplasm] + Isocitrate [periplasm] <=> H+ [cytosol] + Isocitrate [cytosol]. ICITt kt, no gene assigned.
- H+ [periplasm] + L-Idonate [periplasm] <=> H+ [cytosol] + L-Idonate [cytosol]. L-idonate transport via proton symport, reversible (periplasm) (EC 3.6.3), no gene assigned.